Pathway: Cornified envelope formation - Polistes canadensis
KEGG pathway pcf04382
Organism: Polistes canadensis (Eukaryotes > Animals > Insects > Hymenoptera)
The steps and any description are KEGG's general ones. This genome's genes are matched to them by orthology.
Class: Organismal Systems > Development and regeneration

Genes:
GlcT (106783982): ceramide glucosyltransferase [K00720; EC 2.4.1.80]
106793042: glucosylceramidase [K01201; EC 3.2.1.45]
106785371: furin-like protease 1, isoform 1-CRR [K01349; EC 3.4.21.75]
106784904: bleomycin hydrolase [K01372; EC 3.4.22.40]
Pp2A-29B (106793213): serine/threonine-protein phosphatase 2A 65 kDa regulatory subunit A alpha isoform [K03456]
tws (106784790): serine/threonine-protein phosphatase 2A 55 kDa regulatory subunit B alpha isoform isoform X1 [K04354]
mts (106785183): serine/threonine-protein phosphatase 2A catalytic subunit alpha isoform [K04382; EC 3.1.3.16]
Kdsr (106785869): 3-dehydrosphinganine reductase [K04708; EC 1.1.1.102]
pyd (106789845): tight junction protein 1 [K05701]
Col4a1 (106791477): collagen alpha-1(IV) chain [K06237]
LanA (106784080): laminin, alpha 3/5 [K06240]
106790675: long-chain fatty acid transport protein 1-like [K08745; EC 6.2.1.-]
Fatp1 (106790695): long-chain fatty acid transport protein 4-like isoform X1 [K08745; EC 6.2.1.-]
Fatp3 (106793453): long-chain fatty acid transport protein 4-like [K08745; EC 6.2.1.-]
106784445: elongation of very long chain fatty acids protein 4-like [K10249; EC 2.3.1.199]
shot (106789214): dystonin [K10382]
106791829: uncharacterized protein LOC106791829 isoform X1 [K11583]
106788790: serine/threonine-protein phosphatase 2A 56 kDa regulatory subunit gamma isoform-like isoform X1 [K11584]
wdb (106793372): serine/threonine-protein phosphatase 2A 56 kDa regulatory subunit epsilon isoform [K11584]
Liprin-gamma (106784896): kazrin [K28344]
